Coenzyme A biosynthesis in Mycobacterium fragae

Class: Cofactor biosynthesis. Proteins placed by automatic annotation (unreviewed entries).

Sub-pathway: CoA from (R)-pantothenate
Step 1 of 5: pantothenate kinase (EC 2.7.1.33). Genes: coaX (AWC06_18650, A0A1X1UNL0), coaA (AWC06_05320, A0A1X1V616)
  (R)-pantothenate + ATP = (R)-4'-phosphopantothenate + ADP + H(+) [RHEA:16373]
Step 3 of 5: phosphopantothenoylcysteine decarboxylase (EC 4.1.1.36); phosphopantothenate--cysteine ligase (CTP) (EC 6.3.2.5). Genes: coaBC (AWC06_07250, A0A1X1V3X5)
  N-[(R)-4-phosphopantothenoyl]-L-cysteine + H(+) = (R)-4'-phosphopantetheine + CO2 [RHEA:16793]
  (R)-4'-phosphopantothenate + L-cysteine + CTP = N-[(R)-4-phosphopantothenoyl]-L-cysteine + CMP + diphosphate + H(+) [RHEA:19397]
Step 4 of 5: pantetheine-phosphate adenylyltransferase (EC 2.7.7.3). Genes: coaD (AWC06_13350, A0A1X1UXC8)
  (R)-4'-phosphopantetheine + ATP + H(+) = 3'-dephospho-CoA + diphosphate [RHEA:19801]
Step 5 of 5: dephospho-CoA kinase (EC 2.7.1.24). Genes: coaE (AWC06_14850, A0A1X1UT51)
  3'-dephospho-CoA + ATP = ADP + CoA + H(+) [RHEA:18245]
